Chloroalkane and chloroalkene degradation in Burkholderia phenoliruptrix BR3459a
Subsystem of Path2Models BMID000000142767, a genome-scale metabolic model of Burkholderia phenoliruptrix BR3459a. It holds 12 reactions and 25 genes.
The model assigns no subsystems; reactions are grouped by the KEGG pathway of their KEGG reaction, so a group may be only a fragment of its pathway. Arrows are two-way because the pipeline did not curate directions.

1. Chloroacetic acid halidohydrolase, EC 3.8.1.10, 3.8.1.2, 3.8.1.3, 3.8.1.9
   H(+) + glycolate + Cl(-) <-> chloroacetate + H2O  (intracellular)
   Genes: BUPH_04069 or BUPH_05503 or BUPH_02770 or BUPH_05624 or BUPH_05935 or BUPH_06248

2. Chloroacetaldehyde:NAD+ oxidoreductase, EC 1.2.1.-, 1.2.1.3
   2 H(+) + NADH(2-) + chloroacetate <-> chloroacetaldehyde + H2O + NAD(+)  (intracellular)
   Genes: BUPH_00975 or BUPH_01593 or BUPH_03901 or BUPH_05064 or BUPH_05335

3. 2-chloroethanol:cytochrome c oxidoreductase, EC 1.1.2.8
   2 H(+) + chloroacetaldehyde + 2 ferrocytochrome c <-> 2 ferricytochrome c + 2-chloroethanol  (intracellular)
   Genes: BUPH_01542

4. 2-chloroethanol:cytochrome c oxidoreductase, EC 1.1.2.7
   2 H(+) + 2 a reduced cytochrome cL + chloroacetaldehyde <-> 2-chloroethanol + 2 Cytochrome cL  (intracellular)
   Genes: BUPH_01542

5. trans-3-Chloro-2-propene-1-ol:NAD+ oxidoreductase, EC 1.1.1.1
   H(+) + NADH(2-) + trans-3-Chloroallyl aldehyde <-> 3-chloroprop-2-en-1-ol + NAD(+)  (intracellular)
   Genes: BUPH_00640 or BUPH_01567 or BUPH_03428

6. cis-3-chloro-2-propene-1-ol:NAD+ oxidoreductase, EC 1.1.1.1
   H(+) + NADH(2-) + cis-3-Chloroallyl aldehyde <-> cis-3-chloroprop-2-en-1-ol + NAD(+)  (intracellular)
   Genes: BUPH_00640 or BUPH_01567 or BUPH_03428

7. Formaldehyde:NAD+ oxidoreductase, EC 1.2.1.22, 1.2.1.24, 1.2.1.3, 1.2.1.32, 1.2.1.46, 1.5.1.12
   H2O + formaldehyde + NAD(+) <-> 2 H(+) + NADH(2-) + formate  (intracellular)
   Genes: BUPH_00027

8. toluene dioxygenase, EC 1.14.12.11
   5 H(+) + 2 formate + 3 Cl(-) + NAD(+) <-> H(+) + NADH(2-) + trichloroethene + 2 H2O + dioxygen  (intracellular)
   Genes: BUPH_00619 or BUPH_01289 or BUPH_01301 or BUPH_04468

9. toluene dioxygenase, EC 1.14.12.11
   4 H(+) + 3 Cl(-) + glyoxylate + NAD(+) <-> H(+) + NADH(2-) + trichloroethene + H2O + dioxygen  (intracellular)
   Genes: BUPH_00619 or BUPH_01289 or BUPH_01301 or BUPH_04468

10. reduced ferredoxin:acetylene oxidoreductase (ATP-hydrolysing), EC 1.18.6.1
   2 H(+) + reduced ferredoxin + H2O + ATP + acetylene <-> oxidized ferredoxin + ADP + phosphate + ethene  (intracellular)
   Genes: BUPH_04764 or BUPH_04773 or BUPH_06389 or BUPH_08211 or BUPH_08537

11. R05237, EC 1.2.1.3
   H2O + trans-3-Chloroallyl aldehyde <-> 2 H(+) + 3-chloroacrylate  (intracellular)
   Genes: BUPH_00975 or BUPH_01593 or BUPH_03901 or BUPH_05064 or BUPH_05335

12. R05238, EC 1.2.1.3
   H2O + cis-3-Chloroallyl aldehyde <-> 2 H(+) + cis-3-Chloroacrylic acid  (intracellular)
   Genes: BUPH_00975 or BUPH_01593 or BUPH_03901 or BUPH_05064 or BUPH_05335